Coenzyme A biosynthesis in Flagellimonas lutaonensis

Class: Cofactor biosynthesis. Proteins placed by automatic annotation (unreviewed entries).

Sub-pathway: CoA from (R)-pantothenate
Step 1 of 5: pantothenate kinase (EC 2.7.1.33). Genes: coaX (VC82_992, A0A0D5YQS7)
  (R)-pantothenate + ATP = (R)-4'-phosphopantothenate + ADP + H(+) [RHEA:16373]
Step 3 of 5: phosphopantothenoylcysteine decarboxylase (EC 4.1.1.36); phosphopantothenate--cysteine ligase (CTP) (EC 6.3.2.5). Genes: coaBC (VC82_3034, A0A0D5YXK9)
  N-[(R)-4-phosphopantothenoyl]-L-cysteine + H(+) = (R)-4'-phosphopantetheine + CO2 [RHEA:16793]
  (R)-4'-phosphopantothenate + L-cysteine + CTP = N-[(R)-4-phosphopantothenoyl]-L-cysteine + CMP + diphosphate + H(+) [RHEA:19397]
Step 4 of 5: pantetheine-phosphate adenylyltransferase (EC 2.7.7.3). Genes: coaD (VC82_2211, A0A0D5YV81)
  (R)-4'-phosphopantetheine + ATP + H(+) = 3'-dephospho-CoA + diphosphate [RHEA:19801]
Step 5 of 5: dephospho-CoA kinase (EC 2.7.1.24). Genes: coaE (VC82_3028, A0A0D5YWA3)
  3'-dephospho-CoA + ATP = ADP + CoA + H(+) [RHEA:18245]
